One subsystem of EMBL GEMs Euryhalocaulis caribicus JL2009, a genome-scale metabolic model of Euryhalocaulis caribicus JL2009: 14 reactions and 12 genes.
The model file names no subsystems; reactions are grouped by the subsystem or pathway that their identifiers have in BiGG, VMH, KEGG or MetaCyc, so a group may be only a fragment of its pathway.

- 3-Methylbutanoic acid [extracellular space] ⇌ 3-Methylbutanoic acid [periplasm]. 3-methylbutanoic acid transport via diffusion (extracellular to periplasm), encoded by WP_027068256.1.
- 4-Hydroxybenzoate [extracellular space] ⇌ 4-Hydroxybenzoate [periplasm]. 4-Hydroxybenzoate transport (extracellular), encoded by WP_027068256.1.
- Arsenate [extracellular space] ⇌ Arsenate [periplasm]. Arsenate transporter (extracellular to periplasm), encoded by WP_027068256.1.
- Coniferol [extracellular space] ⇌ Coniferol [periplasm]. Conyferyl alcohol transport via diffusion  extracellular to periplasm, no gene assigned.
- Fe-enterobactin [extracellular space] + H+ [periplasm] → H+ [cytosol] + Fe-enterobactin [periplasm]. Fe-enterobactin transport via ton system (extracellular), encoded by WP_022697033.1 and WP_022697034.1 and WP_022698222.1 and WP_081639494.1.
- 4-Hydroxyphenylacetate [extracellular space] ⇌ 4-Hydroxyphenylacetate [periplasm]. 4-hydroxyphenylacetate transport via diffusion (extracellular to periplasm), encoded by WP_022698953.1.
- KDO(2)-lipid IV(A) [periplasm] → KDO(2)-lipid IV(A) [extracellular space]. KDO(2)-lipid IV A transport via vector (periplasm to extracellular), no gene assigned.
- H+ [periplasm] + Salmochelin-S4-Fe-III [extracellular space] → H+ [cytosol] + Salmochelin-S4-Fe-III [periplasm]. Salmochelin S4 Fe III transport via ton system extracellular, encoded by (WP_022697033.1 and WP_022697034.1 and WP_022697452.1 and WP_022698222.1) or (WP_022697033.1 and WP_022697034.1 and WP_022698222.1 and WP_027068173.1) or (WP_022697033.1 and WP_022697034.1 and WP_022698222.1 and WP_027068276.1) or (WP_022697033.1 and WP_022697034.1 and WP_022698222.1 and WP_081639494.1).
- Toluene [extracellular space] ⇌ Toluene [periplasm]. Toluene  outer membrane porin transport, encoded by WP_027068256.1.
- Vanillin [extracellular space] ⇌ Vanillin [periplasm]. Vanillin transport via diffusion  extracellular to periplasm, no gene assigned.
- Novobiocin [extracellular space] ⇌ Novobiocin [periplasm]. Novobiocin transport via diffusion (extracellular to periplasm), spontaneous (no gene).
- H+ [periplasm] + Novobiocin [periplasm] → H+ [cytosol] + Novobiocin [extracellular space]. Novobiocin transport via TolC system, encoded by WP_022699124.1 and WP_081639638.1 and WP_081639659.1.
- Rifampin [extracellular space] ⇌ Rifampin [periplasm]. Rifampin transport via diffusion (extracellular to periplasm), spontaneous (no gene).
- H+ [periplasm] + Rifampin [periplasm] → H+ [cytosol] + Rifampin [extracellular space]. Rifampin transport via TolC system, encoded by WP_022699124.1 and WP_081639638.1 and WP_081639659.1.

Subsystem: Transport, Outer Membrane